Organism: Sorghum bicolor
Source: MapMan bin assignment (PLAZA 5.0)

Indole-3-pyruvic acid (IPyA) pathway (17):
- LOC8054652 (probable indole-3-pyruvate monooxygenase YUCCA10)
- LOC8054824 (probable indole-3-pyruvate monooxygenase YUCCA9)
- LOC8054951 (probable indole-3-pyruvate monooxygenase YUCCA1)
- LOC8056556 (tryptophan aminotransferase-related protein 2)
- LOC8059733 (probable indole-3-pyruvate monooxygenase YUCCA5)
- LOC8059850 (probable indole-3-pyruvate monooxygenase YUCCA4)
- LOC8064606 (indole-3-pyruvate monooxygenase YUCCA6)
- LOC8065984 (probable indole-3-pyruvate monooxygenase YUCCA5)
- LOC8069753 (indole-3-pyruvate monooxygenase YUCCA2)
- LOC8071723 (probable indole-3-pyruvate monooxygenase YUCCA10)
- LOC8075537 (indole-3-pyruvate monooxygenase YUCCA2)
- LOC8079475 (indole-3-pyruvate monooxygenase YUCCA2)
- LOC8080939 (L-tryptophan--pyruvate aminotransferase 1)
- LOC8080940 (uncharacterized LOC8080940)
- LOC8082782 (probable indole-3-pyruvate monooxygenase YUCCA11)
- Sobic.002G120400
- Sobic.005G104700

Indole-3-acetamide (IAM) pathway (1):
LOC8079206

MapMan bin: Phytohormone action > auxin > biosynthesis
Identifier: 11.2.1
Parent bin: Phytohormone action > auxin
Child terms with annotated genes: Phytohormone action > auxin > biosynthesis > indole-3-pyruvic acid (IPyA) pathway (17); Phytohormone action > auxin > biosynthesis > indole-3-acetamide (IAM) pathway (1)
